Pathway: Ubiquitin mediated proteolysis - Cicer arietinum (chickpea)
KEGG pathway cam04120
Organism: Cicer arietinum (chickpea) (Eukaryotes > Plants > Eudicots > Pea family)
Genes are placed on KEGG's reference pathway by orthology. The organism may not use every step.
Class: Genetic Information Processing > Folding, sorting and degradation

## Genes
101495031: polyubiquitin [K08770]
UBQ10 (101505770): polyubiquitin 10 [K08770]
101514934: polyubiquitin [K08770]
105852289: polyubiquitin [K08770]
101490142: ubiquitin-ribosomal protein eL40 fusion protein [K02927]
101496952: ubiquitin-ribosomal protein eL40 fusion protein [K02927]
101501706: ubiquitin-ribosomal protein eL40 fusion protein [K02927]
101494112: ubiquitin-ribosomal protein eS31 fusion protein [K02977]
UBQ5 (101508372): ubiquitin 5 [K02977]
101511990: ubiquitin-activating enzyme E1 1-like [K03178; EC 6.2.1.45]
101512372: ubiquitin-activating enzyme E1 1 [K03178; EC 6.2.1.45]
101507423: SUMO-activating enzyme subunit 1A-like [K10684; EC 6.2.1.45]
101502509: SUMO-activating enzyme subunit 2 [K10685; EC 6.2.1.45]
101506033: NEDD8-activating enzyme E1 catalytic subunit [K10686; EC 6.2.1.64]
101489466: ubiquitin-conjugating enzyme E2 2 [K10573; EC 2.3.2.23]
101490547: ubiquitin-conjugating enzyme E2 2 [K10573; EC 2.3.2.23]
101503995: ubiquitin-conjugating enzyme E2 2-like [K10573; EC 2.3.2.23]
101491856: uncharacterized protein [K06688; EC 2.3.2.23]
